Organism: Vaccinium macrocarpon
Source: MapMan bin assignment (PLAZA 5.0)

Genes assigned to this bin (1):
- vmacro06036

MapMan bin: RNA processing > RNA modification > N6-threonylcarbamoylation > tRNA adenine-N6-methyltransferase
Identifier: 16.5.2.4
Parent bin: RNA processing > RNA modification > N6-threonylcarbamoylation
